1-deoxy-D-xylulose 5-phosphate biosynthesis in Brucella gallinifaecis

Class: Metabolic intermediate biosynthesis. Proteins placed by automatic annotation (unreviewed entries).

Sub-pathway: 1-deoxy-D-xylulose 5-phosphate from D-glyceraldehyde 3-phosphate and pyruvate
Step 1 of 1: 1-deoxy-D-xylulose-5-phosphate synthase (EC 2.2.1.7). Genes: dxs (FHY56_05795, A0A502BR68)
  D-glyceraldehyde 3-phosphate + pyruvate + H(+) = 1-deoxy-D-xylulose 5-phosphate + CO2 [RHEA:12605]
